A KEGG organism pathway
Organism: Mucilaginibacter daejeonensis (Prokaryotes > Bacteria > Bacteroidota > Mucilaginibacter)
Genes are placed on KEGG's reference pathway by orthology. The organism may not use every step.

[Reactions]
- 1-Acyl-sn-glycerol 3-phosphate => Phosphatidate. Phosphatidate + CoA <=> 1-Acyl-sn-glycerol 3-phosphate + Acyl-CoA (R02241, EC 2.3.1.51). Catalysed by 1-acyl-sn-glycerol-3-phosphate acyltransferase: LLH06_11580, LLH06_04630.
- Acyl phosphate + sn-Glycerol 3-phosphate => 1-Acyl-sn-glycerol 3-phosphate. Acyl phosphate + sn-Glycerol 3-phosphate <=> 1-Acyl-sn-glycerol 3-phosphate + Orthophosphate (R12241, EC 2.3.1.275). Catalysed by acyl phosphate:glycerol-3-phosphate acyltransferase: plsY (LLH06_06965).
- 1,2-Diacyl-sn-glycerol => Phosphatidate. ATP + 1,2-Diacyl-sn-glycerol <=> ADP + Phosphatidate (R02240, EC 2.7.1.107). Catalysed by diacylglycerol kinase (ATP): LLH06_19175.
- Digalactosyl-diacylglycerol => 1,2-Diacyl-3-beta-D-galactosyl-sn-glycerol. Digalactosyl-diacylglycerol + H2O <=> 1,2-Diacyl-3-beta-D-galactosyl-sn-glycerol + D-Galactose (R04470, EC 3.2.1.22). Catalysed by alpha-galactosidase: LLH06_11840, LLH06_13295.
- Glycerol <=> D-Glyceraldehyde. Glycerol + NADP+ <=> D-Glyceraldehyde + NADPH + H+ (R01041, EC 1.1.1.2). Catalysed by alcohol dehydrogenase (NADP+): LLH06_03985.
- Acyl-[acyl-carrier protein] => Acyl phosphate. Acyl-[acyl-carrier protein] + Orthophosphate <=> Acyl phosphate + Acyl-carrier protein (R12240, EC 2.3.1.274). Catalysed by phosphate acyltransferase: plsX (LLH06_18835).

Name of this pathway: Glycerolipid metabolism - Mucilaginibacter daejeonensis
KEGG pathway mdj00561
Class: Metabolism > Lipid metabolism
